Pathway: Longevity regulating pathway - multiple species - Augochlora pura
KEGG pathway apur04213
Organism: Augochlora pura (Eukaryotes > Animals > Insects > Hymenoptera)
Genes are placed on KEGG's reference pathway by orthology. The organism may not use every step.
Only part of this genome's gene assignments is listed here.
Class: Organismal Systems > Aging

Interactions and regulation (reference wiring, genes placed by orthology):
- Key: -> activation, -| inhibition, => induced expression, =| repressed expression, --- binding, -+- dissociation, ..> indirect effect, -/- lost interaction, ... state change.
- Chico -> Pi3k92e
- Pi3k92e -> Phosphatidylinositol-3,4,5-trisphosphate
- Phosphatidylinositol-3,4,5-trisphosphate -> Akt
- Akt -> Ac3 group (Ac3, Adcy8, Ac13e, 144472796 [ADCY5])
- Akt -> Tor (phosphorylation)
- Akt -> Ampkalpha/Alc (indirect effect)
- Ac3 group -> 3',5'-Cyclic AMP
- 3',5'-Cyclic AMP -> Pka-c1/144472679 [PKA]
- Ampkalpha/Alc -| Tor
- Tor -> 144473648 [RPS6KB]/144474001 [RPS6KB] (phosphorylation)
- Ras85d -> Pi3k92e
- 144473648 [RPS6KB]/144474001 [RPS6KB] -| 144468050 [FOXA2]
- 144468050 [FOXA2] => Sod2

Genes:
- Pi3k92e (144475313): phosphatidylinositol-4,5-bisphosphate 3-kinase catalytic subunit alpha/beta/delta [K00922; EC 2.7.1.153]
- Hsc70-4 (144470795): heat shock 70kDa protein 1/6/8 [K03283]
- 144472679: protein kinase A [K04345; EC 2.7.11.11]
- Pka-c1 (144476328): protein kinase A [K04345; EC 2.7.11.11]
- Akt (144474778): RAC serine/threonine-protein kinase [K04456; EC 2.7.11.1]
- Sod2 (144475261): superoxide dismutase, Fe-Mn family [K04564; EC 1.15.1.1]
- Sod1 (144471870): superoxide dismutase, Cu-Zn family [K04565; EC 1.15.1.1]
- 144473648: ribosomal protein S6 kinase beta-1 isoform X1 [K04688; EC 2.7.11.1]
- 144474001: ribosomal protein S6 kinase beta-1 [K04688; EC 2.7.11.1]
- Hdac1 (144471328): histone deacetylase 1/2 [K06067; EC 3.5.1.98]
- Ampkalpha (144468503): 5'-AMP-activated protein kinase, catalytic alpha subunit [K07198; EC 2.7.11.31]
- Alc (144469788): 5'-AMP-activated protein kinase, regulatory beta subunit [K07199]
- Tor (144475262): serine/threonine-protein kinase mTOR [K07203; EC 2.7.11.1]
- Ras85d (144475594): GTPase KRas [K07827]
- 144468050: forkhead box protein A2, hepatocyte nuclear factor 3-beta [K08035]
- Ac3 (144475084): adenylate cyclase 3 [K08043; EC 4.6.1.1]
- 144472796: adenylate cyclase 5 [K08045; EC 4.6.1.1]
- Adcy8 (144471481): adenylate cyclase 8 [K08048; EC 4.6.1.1]
- Ac13e (144474791): adenylate cyclase 9 [K08049; EC 4.6.1.1]
- Atg5 (144474624): autophagy-related protein 5 [K08339]
- Chico (144467601): insulin receptor substrate 1 [K16172]
